A KEGG organism pathway
Organism: Rhodoblastus sp. SSC7 (Prokaryotes > Bacteria > Alphaproteobacteria > Rhodoblastus)
Genes are placed on KEGG's reference pathway by orthology. The organism may not use every step.
Only part of this genome's gene assignments is listed here.

Reactions:
  L-Tyrosine => L-Tyrosyl-tRNA(Tyr). ATP + L-Tyrosine + tRNA(Tyr) <=> AMP + Diphosphate + L-Tyrosyl-tRNA(Tyr) (R02918, EC 6.1.1.1). Catalysed by tyrosyl-tRNA synthetase: HZY79_13130.
  L-Alanine => L-Alanyl-tRNA. ATP + L-Alanine + tRNA(Ala) <=> AMP + Diphosphate + L-Alanyl-tRNA (R03038, EC 6.1.1.7). Catalysed by alanyl-tRNA synthetase: alaS (HZY79_11140).
  L-Arginine => L-Arginyl-tRNA(Arg). ATP + L-Arginine + tRNA(Arg) <=> AMP + Diphosphate + L-Arginyl-tRNA(Arg) (R03646, EC 6.1.1.19). Catalysed by arginyl-tRNA synthetase: HZY79_13060.
  L-Asparaginyl-tRNA(Asn) => L-Aspartyl-tRNA(Asn). L-Asparaginyl-tRNA(Asn) + L-Glutamate + Orthophosphate + ADP <=> L-Aspartyl-tRNA(Asn) + L-Glutamine + ATP + H2O (R04212, EC 6.3.5.6). Catalysed by aspartyl-tRNA(Asn)/glutamyl-tRNA(Gln) amidotransferase subunit A: HZY79_12350, gatA (HZY79_13805), HZY79_14910; aspartyl-tRNA(Asn)/glutamyl-tRNA(Gln) amidotransferase subunit B: gatB (HZY79_14190).
  L-Cysteine => L-Cysteinyl-tRNA(Cys). ATP + L-Cysteine + tRNA(Cys) <=> AMP + Diphosphate + L-Cysteinyl-tRNA(Cys) (R03650, EC 6.1.1.16). Catalysed by cysteinyl-tRNA synthetase: HZY79_12165.
  Glutaminyl-tRNA => L-Glutamyl-tRNA(Gln). Glutaminyl-tRNA + L-Glutamate + Orthophosphate + ADP <=> L-Glutamyl-tRNA(Gln) + L-Glutamine + ATP + H2O (R03905, EC 6.3.5.7). Catalysed by aspartyl-tRNA(Asn)/glutamyl-tRNA(Gln) amidotransferase subunit A: HZY79_12350, gatA, HZY79_14910; aspartyl-tRNA(Asn)/glutamyl-tRNA(Gln) amidotransferase subunit B: gatB.
  Glycine => Glycyl-tRNA(Gly). ATP + Glycine + tRNA(Gly) <=> AMP + Diphosphate + Glycyl-tRNA(Gly) (R03654, EC 6.1.1.14). Catalysed by glycyl-tRNA synthetase alpha chain: HZY79_01340; glycyl-tRNA synthetase beta chain: HZY79_01575.
  L-Histidine => L-Histidyl-tRNA(His). ATP + L-Histidine + tRNA(His) <=> AMP + Diphosphate + L-Histidyl-tRNA(His) (R03655, EC 6.1.1.21). Catalysed by histidyl-tRNA synthetase: HZY79_06740.
  L-Leucine => L-Leucyl-tRNA. ATP + L-Leucine + tRNA(Leu) <=> AMP + Diphosphate + L-Leucyl-tRNA (R03657, EC 6.1.1.4). Catalysed by leucyl-tRNA synthetase: HZY79_04780.
  L-Lysine => L-Lysyl-tRNA. ATP + L-Lysine + tRNA(Lys) <=> AMP + Diphosphate + L-Lysyl-tRNA (R03658, EC 6.1.1.6). Catalysed by lysyl-tRNA synthetase, class I: HZY79_01030.
  L-Methionine => L-Methionyl-tRNA. ATP + L-Methionine + tRNA(Met) <=> AMP + Diphosphate + L-Methionyl-tRNA (R03659, EC 6.1.1.10). Catalysed by methionyl-tRNA synthetase: HZY79_12020.
  L-Methionyl-tRNA + 10-Formyltetrahydrofolate <=> Tetrahydrofolate + N-Formylmethionyl-tRNA (R03940, EC 2.1.2.9). Catalysed by methionyl-tRNA formyltransferase: HZY79_01700.
  L-Phenylalanine => L-Phenylalanyl-tRNA(Phe). ATP + L-Phenylalanine + tRNA(Phe) <=> AMP + Diphosphate + L-Phenylalanyl-tRNA(Phe) (R03660, EC 6.1.1.20). Catalysed by phenylalanyl-tRNA synthetase alpha chain: pheS (HZY79_03045); phenylalanyl-tRNA synthetase beta chain: HZY79_03030.
  L-Proline => L-Prolyl-tRNA(Pro). ATP + L-Proline + tRNA(Pro) <=> AMP + Diphosphate + L-Prolyl-tRNA(Pro) (R03661, EC 6.1.1.15). Catalysed by prolyl-tRNA synthetase: HZY79_12120.
  L-Serine => L-Seryl-tRNA(Ser). ATP + L-Serine + tRNA(Ser) <=> AMP + Diphosphate + L-Seryl-tRNA(Ser) (R03662, EC 6.1.1.11). Catalysed by seryl-tRNA synthetase: serS (HZY79_13015).
  L-Threonine => L-Threonyl-tRNA(Thr). ATP + L-Threonine + tRNA(Thr) <=> AMP + Diphosphate + L-Threonyl-tRNA(Thr) (R03663, EC 6.1.1.3). Catalysed by threonyl-tRNA synthetase: thrS (HZY79_10120).
  L-Valine => L-Valyl-tRNA(Val). ATP + L-Valine + tRNA(Val) <=> AMP + Diphosphate + L-Valyl-tRNA(Val) (R03665, EC 6.1.1.9). Catalysed by valyl-tRNA synthetase: HZY79_11720.
  L-Aspartate => L-Aspartyl-tRNA(Asp). tRNA(Asp) + L-Aspartate + ATP <=> L-Aspartyl-tRNA(Asp) + Diphosphate + AMP (R05577, EC 6.1.1.12). Catalysed by aspartyl-tRNA synthetase: aspS (HZY79_13150).
  L-Glutamate => L-Glutamyl-tRNA(Glu). tRNA(Glu) + L-Glutamate + ATP <=> L-Glutamyl-tRNA(Glu) + Diphosphate + AMP (R05578, EC 6.1.1.17). Catalysed by glutamyl-tRNA synthetase: HZY79_12190, HZY79_13235.
  L-Serine => L-Seryl-tRNA(Sec). ATP + L-Serine + tRNA(Sec) <=> AMP + Diphosphate + L-Seryl-tRNA(Sec) (R08218, EC 6.1.1.11). Catalysed by seryl-tRNA synthetase: serS.

The pathway described above: Aminoacyl-tRNA biosynthesis - Rhodoblastus sp. SSC7
KEGG pathway rhj00970
Class: Genetic Information Processing > Translation
